A KEGG organism pathway
Organism: Teleopsis dalmanni (Malaysian stalk-eyed fly) (Eukaryotes > Animals > Insects > Diptera)
Genes are placed on KEGG's reference pathway by orthology. The organism may not use every step.

[Interactions and regulation (reference wiring, genes placed by orthology)]
  Cbp80 binds 119673310 [NCBP2] group (119673310 [NCBP2], 119678408 [NCBP2], 119679168 [NCBP2], 119689334 [NCBP2], 119689353 [NCBP2], 119689388 [NCBP2], 119689631 [NCBP2], 119690032 [NCBP2]) and 119671322 [UPF1]/119672009 [UPF1]/119672705 [UPF1].
  Cpsf5 binds Cpsf6.
  The complex of 119683784 [FIP1L1]/119683785 [FIP1L1] + 119679172 [CPSF3]/119680052 [CPSF3] + CPSF2/119663590 [CPSF2] + CPSF1 + Clp binds the complex of Wdr33 + Wdr82 group (Wdr82, 119677995 [WDR82], 119680114 [WDR82], 119688238 [WDR82], 119688663 [WDR82], 119688664 [WDR82], 119689075 [WDR82], 119689619 [WDR82], 119690213 [WDR82], 119690246 [WDR82]) + flw/Pp1-87B/119680043 [PPP1C] + Ssu72 group (Ssu72, 119687851 [SSU72], 119689514 [SSU72], 119689872 [SSU72]).
  sbr binds Nxt1 group (Nxt1, 119661885 [NXT1_2], 119662157 [NXT1_2], 119662474 [NXT1_2], 119683415 [NXT1_2], 119683721 [NXT1_2], 119686994 [NXT1_2], 119689793 [NXT1_2]).
  Sym binds the complex of CstF50 + 119679173 [CSTF2]/119680053 [CSTF2] + su(f).
  Rbp6 group (Rbp6, msi, Hrb27C, 119678381 [MSI], 119680627 [MSI], 119683092 [MSI]) binds pAbp/119680684 [PABPC].
  eRF1 binds the complex of 119671322 [UPF1]/119672009 [UPF1]/119672705 [UPF1] + 119669176 [UPF2]/119670686 [UPF2] + 119682306 [UPF3].
  The complex of 119671322 [UPF1]/119672009 [UPF1]/119672705 [UPF1] + 119669176 [UPF2]/119670686 [UPF2] + 119682306 [UPF3] binds eRF3.
  eRF3 binds pAbp/119680684 [PABPC].
  nonC binds mts group (mts, wdb, 119685262 [PPP2R1], Pp2A-29B, 119676714 [PPP2R2], 119677791 [PPP2R2], 119681772 [PPP2R3], 119684877 [PPP2R3], 119678411 [PPP2R5], 119679314 [PPP2R5], 119683630 [PPP2R5], 119683752 [PPP2R5]).
  nonC activates 119671322 [UPF1]/119672009 [UPF1]/119672705 [UPF1] by phosphorylation and binding.
  mts group binds Smg5/119679912 [SMG5] and 119678810 [SMG6]/119685466 [SMG6].
  Smg5/119679912 [SMG5] binds 119671322 [UPF1]/119672009 [UPF1]/119672705 [UPF1].
  119678810 [SMG6]/119685466 [SMG6] binds 119671322 [UPF1]/119672009 [UPF1]/119672705 [UPF1].
  HBS1 binds pelo.

[Genes]
  Cbp80 (119665933): nuclear cap-binding protein subunit 1 [K12882]
  119673310: nuclear cap-binding protein subunit 2-like [K12883]
  119678408: nuclear cap-binding protein subunit 2 [K12883]
  119679168: nuclear cap-binding protein subunit 2 [K12883]
  119689334: nuclear cap-binding protein subunit 2-like [K12883]
  119689353: nuclear cap-binding protein subunit 2-like [K12883]
  119689388: nuclear cap-binding protein subunit 2-like [K12883]
  119689631: nuclear cap-binding protein subunit 2-like [K12883]
  119690032: nuclear cap-binding protein subunit 2-like [K12883]
  119682306: regulator of nonsense transcripts 3B-like [K14328]
  119664299: RNA-binding protein 8A-like [K12876]
  119678768: RNA-binding protein 8A [K12876]
  tsu (119681490): RNA-binding protein 8A [K12876]
  mago (119680803): protein mago nashi [K12877]
  119679445: protein CASC3-like [K14323]
  119680271: protein CASC3-like [K14323]
  119677702: eukaryotic initiation factor 4A-III [K13025; EC 5.6.2.7]
  119679192: eukaryotic initiation factor 4A-III [K13025; EC 5.6.2.7]
  Bin1 (119681007): histone deacetylase complex subunit SAP18 [K14324]
  Pnn (119682847): pinin [K13114]
  Acn (119687400): apoptotic chromatin condensation inducer in the nucleus [K12875]
  RnpS1 (119678596): RNA-binding protein with serine-rich domain 1-B [K14325]
  119661803: aly/REF export factor 2-like [K12881]
  119661806: aly/REF export factor 2-like [K12881]
  119667526: THO complex subunit 4-A-like [K12881]
  119667527: THO complex subunit 4-A-like [K12881]
  119667528: THO complex subunit 4-A-like [K12881]
  119667530: THO complex subunit 4-A-like [K12881]
  119667531: THO complex subunit 4-A-like [K12881]
  119674361: uncharacterized protein LOC119674361 [K12881]
  Ref1 (119677987): THO complex subunit 4 [K12881]
  119679628: THO complex subunit 4A-like [K12881]
  119679629: aly/REF export factor 2-like [K12881]
  119683829: uncharacterized protein LOC119683829 [K12881]
  119683930: uncharacterized protein LOC119683930 isoform X1 [K12881]
  119684364: uncharacterized protein LOC119684364 [K12881]
  119687083: THO complex subunit 4B-like [K12881]
  119687086: THO complex subunit 4B-like [K12881]
  119675528: DEAD-box helicase Dbp80-like [K18655; EC 5.6.2.7]
  119680305: DEAD-box helicase Dbp80-like [K18655; EC 5.6.2.7]
  119680710: DEAD-box helicase Dbp80-like [K18655; EC 5.6.2.7]
  119685421: DEAD-box helicase Dbp80-like [K18655; EC 5.6.2.7]
  119685970: DEAD-box helicase Dbp80-like isoform X1 [K18655; EC 5.6.2.7]
  Gle1 (119680681): nucleoporin Gle1 [K18723]
  sbr (119669713): nuclear RNA export factor 1 [K14284]
  119661885: uncharacterized protein LOC119661885 [K14285]
  119662157: uncharacterized protein LOC119662157 [K14285]
  119662474: NTF2-related export protein-like [K14285]
  119683415: NTF2-related export protein-like [K14285]
  119683721: NTF2-related export protein-like [K14285]
  Nxt1 (119684537): NTF2-related export protein [K14285]
  119686994: NTF2-related export protein-like [K14285]
  119689793: NTF2-related export protein-like [K14285]
  119687312: ATP-dependent RNA helicase WM6-like [K12812; EC 5.6.2.7]
  119687313: ATP-dependent RNA helicase WM6 [K12812; EC 5.6.2.7]
  119668885: partner of Y14 and mago-like [K14294]
  119672916: partner of Y14 and mago-like [K14294]
  mRNA-cap (119671649): mRNA-capping enzyme [K13917; EC 2.7.7.50, 3.6.1.74]
  119671651: mRNA-capping enzyme-like [K13917; EC 2.7.7.50, 3.6.1.74]
  Rnmt (119671663): mRNA cap guanine-N7 methyltransferase [K00565; EC 2.1.1.56]
  119667615: RNA-binding protein cabeza-like [K13098]
  119682339: RNA-binding protein cabeza-like [K13098]
  119677767: TAR DNA-binding protein 43-like [K23600]
  TBPH (119679397): TAR DNA-binding protein 43 [K23600]
  119681316: TAR DNA-binding protein 43-like [K23600]
  119682599: TAR DNA-binding protein 43-like [K23600]
  119661841: polyadenylate-binding protein 2-like [K14396]
  119661898: polyadenylate-binding protein 2-like [K14396]
  Pabp2 (119683596): polyadenylate-binding protein 2 [K14396]
  Cpsf5 (119668973): cleavage and polyadenylation specificity factor subunit 5 isoform X1 [K14397]
  Cpsf6 (119673126): cleavage and polyadenylation specificity factor subunit 6 isoform X1 [K14398]
  119677665: poly(A) polymerase type 3-like [K14376; EC 2.7.7.19]
  119679157: poly(A) polymerase type 3-like [K14376; EC 2.7.7.19]
  119669464: protein CLP1 homolog [K14399; EC 2.7.1.78]
  119672209: protein CLP1 homolog [K14399; EC 2.7.1.78]
  CPSF1 (119677611): cleavage and polyadenylation specificity factor subunit 1 [K14401]
  119663590: probable cleavage and polyadenylation specificity factor subunit 2 [K14402]
  CPSF2 (119679326): probable cleavage and polyadenylation specificity factor subunit 2 [K14402]
  119679172: cleavage and polyadenylation specificity factor 73 [K14403; EC 3.1.27.-]
  119680052: cleavage and polyadenylation specificity factor 73-like [K14403; EC 3.1.27.-]
  Clp (119683889): cleavage and polyadenylation specificity factor subunit 4 [K14404]
  119683784: pre-mRNA 3'-end-processing factor FIP1-like isoform X1 [K14405]
  119683785: pre-mRNA 3'-end-processing factor FIP1-like isoform X1 [K14405]
  Wdr33 (119679290): pre-mRNA 3' end processing protein WDR33 [K15542]
  119677995: WD repeat-containing protein 82-like [K14962]
  119680114: WD repeat-containing protein 82-like [K14962]
  Wdr82 (119684047): WD repeat-containing protein 82 [K14962]
  119688238: uncharacterized protein LOC119688238 [K14962]
  119688663: WD repeat-containing protein 82-like [K14962]
  119688664: WD repeat-containing protein 82-like [K14962]
  119689075: WD repeat-containing protein 82-like [K14962]
  119689619: WD repeat-containing protein 82-like [K14962]
  119690213: WD repeat-containing protein 82-like [K14962]
  119690246: WD repeat-containing protein 82-like [K14962]
  flw (119670121): serine/threonine-protein phosphatase beta isoform isoform X1 [K06269; EC 3.1.3.16]
  Pp1-87B (119676013): serine/threonine-protein phosphatase alpha-1 isoform [K06269; EC 3.1.3.16]
  119680043: serine/threonine-protein phosphatase alpha-1 isoform-like [K06269; EC 3.1.3.16]
  Ssu72 (119673412): RNA polymerase II subunit A C-terminal domain phosphatase SSU72 [K15544; EC 3.1.3.16]
  119687851: RNA polymerase II subunit A C-terminal domain phosphatase SSU72-like [K15544; EC 3.1.3.16]
  119689514: RNA polymerase II subunit A C-terminal domain phosphatase SSU72-like [K15544; EC 3.1.3.16]
  119689872: RNA polymerase II subunit A C-terminal domain phosphatase SSU72-like [K15544; EC 3.1.3.16]
  CstF50 (119684471): cleavage stimulation factor subunit 1 [K14406]
  119679173: cleavage stimulation factor subunit 2 tau variant-like [K14407]
  119680053: cleavage stimulation factor subunit 2 tau variant-like [K14407]
  su(f) (119669654): protein suppressor of forked [K14408]
  Sym (119684695): symplekin [K06100]
  Rbp6 (119673259): RNA-binding protein Musashi homolog Rbp6 isoform X1 [K14411]
  119678381: ribonucleoprotein RB97D-like [K14411]
  119680627: ribonucleoprotein RB97D-like [K14411]
  msi (119681651): RNA-binding protein Musashi homolog Rbp6 isoform X1 [K14411]
  119683092: ribonucleoprotein RB97D-like [K14411]
  Hrb27C (119687988): heterogeneous nuclear ribonucleoprotein 27C [K14411]
  pAbp (119674327): polyadenylate-binding protein isoform X1 [K13126]
  119680684: polyadenylate-binding protein-like [K13126]
  eRF1 (119672868): eukaryotic peptide chain release factor subunit 1 isoform X1 [K03265]
  eRF3 (119687659): eukaryotic peptide chain release factor GTP-binding subunit ERF3A isoform X1 [K03267]
  119671322: regulator of nonsense transcripts 1 homolog isoform X1 [K14326; EC 5.6.2.5, 5.6.2.3]
  119672009: regulator of nonsense transcripts 1 homolog isoform X1 [K14326; EC 5.6.2.5, 5.6.2.3]
  119672705: regulator of nonsense transcripts 1 homolog isoform X1 [K14326; EC 5.6.2.5, 5.6.2.3]
  119669176: regulator of nonsense transcripts 2-like isoform X1 [K14327]
  119670686: regulator of nonsense transcripts 2-like isoform X1 [K14327]
  nonC (119671952): serine/threonine-protein kinase Smg1 [K08873; EC 2.7.11.1]
  119679912: uncharacterized protein LOC119679912 [K11125]
  Smg5 (119687214): protein SMG5 [K11125]
  119678810: telomerase-binding protein EST1A-like [K11124; EC 3.1.-.-]
  119685466: telomerase-binding protein EST1A-like [K11124; EC 3.1.-.-]
  mts (119687321): serine/threonine-protein phosphatase PP2A [K04382; EC 3.1.3.16]
  119685262: serine/threonine-protein phosphatase PP2A 65 kDa regulatory subunit-like [K03456]
  Pp2A-29B (119687612): serine/threonine-protein phosphatase PP2A 65 kDa regulatory subunit isoform X1 [K03456]
  119676714: protein phosphatase PP2A 55 kDa regulatory subunit [K04354]
  119677791: protein phosphatase PP2A 55 kDa regulatory subunit-like [K04354]
  119681772: serine/threonine-protein phosphatase 2A regulatory subunit B'' subunit gamma-like [K11583]
  119684877: serine/threonine-protein phosphatase 2A regulatory subunit B'' subunit gamma-like [K11583]
  119678411: serine/threonine-protein phosphatase 2A 56 kDa regulatory subunit gamma isoform-like isoform X1 [K11584]
  119679314: serine/threonine-protein phosphatase 2A 56 kDa regulatory subunit gamma isoform-like isoform X1 [K11584]
  119683630: serine/threonine-protein phosphatase 2A 56 kDa regulatory subunit delta isoform-like [K11584]
  119683752: serine/threonine-protein phosphatase 2A 56 kDa regulatory subunit gamma isoform-like [K11584]
  wdb (119686409): serine/threonine-protein phosphatase 2A 56 kDa regulatory subunit epsilon isoform isoform X1 [K11584]
  HBS1 (119668353): HBS1-like protein [K14416]
  pelo (119689329): protein pelota [K06965]

Name of this pathway: mRNA surveillance pathway - Teleopsis dalmanni (Malaysian stalk-eyed fly)
KEGG pathway tda03015
Class: Genetic Information Processing > Translation
